Alanine and Aspartate Metabolism in Methylotenera versatilis 301
Subsystem of EMBL GEMs Methylotenera versatilis 301, a genome-scale metabolic model of Methylotenera versatilis 301. It holds 6 reactions and 6 genes.
The model file names no subsystems; reactions are grouped by the subsystem or pathway that their identifiers have in BiGG, VMH, KEGG or MetaCyc, so a group may be only a fragment of its pathway.

- L-Alanine ⇌ D-Alanine in the cytosol. Alanine racemase (EC 5.1.1.1), encoded by WP_013147742.1.
- D-Alanine + FAD + H2O → FADH2 + Ammonium + Pyruvate in the cytosol. D-Amino acid dehydrogenase (EC 1.4.99.1), encoded by WP_013147741.1.
- 2-Oxoglutarate + L-Alanine ⇌ L-Glutamate + Pyruvate in the cytosol. L-alanine transaminase (EC 2.6.1.2), encoded by WP_013147798.1.
- 2-Oxoglutarate + L-Aspartate ⇌ L-Glutamate + Oxaloacetate in the cytosol. Aspartate transaminase (EC 2.6.1.1), encoded by WP_013147798.1 or WP_013148134.1.
- 4-Phospho-L-aspartate + H+ + NADPH → L-Aspartate 4-semialdehyde + NADP+ + Phosphate in the cytosol. Aspartate semialdehyde dehydrogenase  irreversible (EC 1.2.1.11), encoded by WP_013147873.1.
- L-Aspartate + H2O + O2 → Hydrogen peroxide + Ammonium + Oxaloacetate in the cytosol. L-aspartate oxidase (EC 1.4.3.2), encoded by WP_013148641.1.

Genes: WP_013147742.1, WP_013147798.1, WP_013147873.1, WP_013148641.1, WP_013148134.1, WP_013147741.1